Assembly of the 9+0 primary cilium

Organism: Canis familiaris
Source: Reactome R-CFA-9975921

Inferred computationally, by protein orthology, from the curated human pathway; names of forms and residue numbers follow that pathway's proteins.

References, PMID: 25047619, 22118932, 19602418, 23945166, 20395968, 23351793, 22389062, 24296415

Parent pathway: Cilium Assembly
Child pathways:
- Intraflagellar transport
- Cargo trafficking to the periciliary membrane
- Anchoring of the basal body to the plasma membrane

Participating genes (sub-pathways included) (174): A0A8I3MHE3, A0A8I3PK56, A0A8I3PTW6, A0A8I3RQM8, A0A8I3S0P8, ACTR1A, AHI1, AKAP9, ALMS1, ARF4, ARL13B, ARL3, ARL6, ASAP1, ATAT1, B9D1, BBIP1, BBS1, BBS10, BBS12, BBS2, BBS4, BBS5, BBS7, BBS9, C2CD3, CC2D2A, CCP110, CCT2, CCT3, CCT4, CCT5, CCT8, CDK1, CDK5RAP2, CENPJ, CEP131, CEP135, CEP152, CEP162, CEP164, CEP250, CEP290, CEP41, CEP43, CEP57, CEP63, CEP70, CEP72, CEP76, CEP78, CEP83, CEP89, CEP97, CETN2, CKAP5, CLASP1, CLUAP1, CNGA2, CNGA4, CNGB1, CNTRL, CSNK1D, DCTN1, DCTN3, DYNC1H1, DYNC1I2, DYNC2I1, DYNC2I2, DYNC2LI1, DYNLL1, DYNLL2, DYNLRB2, DYNLT2B, DYNLT5, EXOC1, EXOC2, EXOC3, EXOC4, EXOC5, EXOC6, EXOC7, EXOC8, FBF1, GBF1, HAUS1, HAUS2, HAUS5, HAUS6, HAUS7, HAUS8, HDAC6, HSP90AA1, IFT122, IFT140, IFT172, IFT20, IFT22, IFT25, IFT27, IFT43, IFT46, IFT52, IFT56, IFT57, IFT74, IFT80, IFT81, IFT88, INPP5E, IQCB1, KIF17, KIF24, KIF3A, KIF3C, KIFAP3, LOC119868838, LOC119877429, LZTFL1, MAPRE1, MARK4, MCHR1, MKKS, MKS1, NDE1, NEDD1, NEK2, NINL, NPHP1, NPHP3, NPHP4, ODF2, OFD1, PAFAH1B1, PCM1, PCNT, PDE6D, PKD2, PLK1, PLK4, PPP2R1A, PRKAR2B, RAB11A, RAB11FIP3, RAB3IP, RHO, RP2, RPGRIP1L, SCLT1, SDCCAG8, SEH1L, SFI1, SMO, SSNA1, SSTR3, TCP1, TCTN1, TCTN3, TMEM216, TMEM67, TRAF3IP1, TRIP11, TTBK2, TTC21B, TTC30A, TTC8, TUBA4A, TUBB, TUBB4A, TUBG1, UNC119B, WDR19, WDR35, YWHAE